Coenzyme metabolism > thiamine pyrophosphate biosynthesis > hydroxymethylpyrimidine diphosphate biosynthesis > hydroxymethylpyrimidine phosphate synthase (ThiC)
Davidia involucrata, MapMan bin assignment (PLAZA 5.0)

Identifier: 7.2.1.1
Parent bin: Coenzyme metabolism > thiamine pyrophosphate biosynthesis > hydroxymethylpyrimidine diphosphate biosynthesis

Genes assigned to this bin (1):
- Dinv28618
